Gut microbiome atlas model msp_0580: Retinol metabolism
Organism: unclassified Fusobacterium (metagenomic species pangenome msp_0580)
3 reactions.
The model file names no subsystems; reactions are grouped by the subsystem or pathway that their identifiers have in BiGG, VMH, KEGG or MetaCyc, so a group may be only a fragment of its pathway.

reaction | equation | compartment | EC | gene rule | PMID
retinol: NADP+ oxidoreductase | NADPH + H+ + Retinal → NADP + Retinol | cytosol | 1.1.1.-, 1.1.1.300 | - | -
phosphatidylcholine:retinol O-acyltransferase | Retinol + Lecithin ⇌ 3-Lysolecithin + Retinyl ester | cytosol | 2.3.1.135 | - | -
phosphatidylcholine:retinol O-acyltransferase | 11-cis-Retinol + Palmitoylphosphatidylcholine ⇌ 11-cis-Retinyl palmitate + 3-Lysolecithin | cytosol | 2.3.1.135 | - | -